RNA processing > mRNA silencing > transacting siRNA pathway
Sequoiadendron giganteum, MapMan bin assignment (PLAZA 5.0)

Identifier: 16.9.1
Parent bin: RNA processing > mRNA silencing
Child terms with annotated genes: RNA processing > mRNA silencing > transacting siRNA pathway > ssRNA polymerase (RDR6) (5); RNA processing > mRNA silencing > transacting siRNA pathway > regulatory protein (CLSY3/4) (2); RNA processing > mRNA silencing > transacting siRNA pathway > endoribonuclease (DCL4) (1); RNA processing > mRNA silencing > transacting siRNA pathway > DRB4-DRB7.1 dsRNA-binding regulator complex (1)

RNA processing > mRNA silencing > transacting siRNA pathway > ssRNA polymerase (RDR6) (5):
SEGI_01501, SEGI_30307, SEGI_33211, SEGI_40615, SEGI_34001

RNA processing > mRNA silencing > transacting siRNA pathway > regulatory protein (CLSY3/4) (2):
SEGI_07300, SEGI_23418

RNA processing > mRNA silencing > transacting siRNA pathway > endoribonuclease (DCL4) (1):
SEGI_03252

RNA processing > mRNA silencing > transacting siRNA pathway > DRB4-DRB7.1 dsRNA-binding regulator complex (1):
SEGI_01910
